Organism: Manganibacter manganicus. Proteins placed by automatic annotation (unreviewed entries).

Sub-pathway: N(2)-acetyl-L-ornithine from L-glutamate
Step 1 of 4: amino-acid N-acetyltransferase (EC 2.3.1.1); glutamate N-acetyltransferase (EC 2.3.1.35). Genes: argJ (BFN67_17835, A0A1V8RQJ5)
  L-glutamate + acetyl-CoA = N-acetyl-L-glutamate + CoA + H(+) [RHEA:24292]
  N(2)-acetyl-L-ornithine + L-glutamate = N-acetyl-L-glutamate + L-ornithine [RHEA:15349]
Step 2 of 4: acetylglutamate kinase (EC 2.7.2.8). Genes: argB (BFN67_07375, A0A1V8RLA4)
  N-acetyl-L-glutamate + ATP = N-acetyl-L-glutamyl 5-phosphate + ADP [RHEA:14629]
Step 3 of 4: N-acetyl-gamma-glutamyl-phosphate reductase (EC 1.2.1.38). Genes: argC (BFN67_01835, A0A1V8RWP0)
  N-acetyl-L-glutamate 5-semialdehyde + phosphate + NADP(+) = N-acetyl-L-glutamyl 5-phosphate + NADPH + H(+) [RHEA:21588]
Step 4 of 4: acetylornithine transaminase (EC 2.6.1.11). Genes: argD (BFN67_06950, A0A1V8RKA6)
  N(2)-acetyl-L-ornithine + 2-oxoglutarate = N-acetyl-L-glutamate 5-semialdehyde + L-glutamate [RHEA:18049]

Sub-pathway: carbamoyl phosphate from bicarbonate
Step 1 of 1: carbamoyl-phosphate synthase (glutamine-hydrolyzing) (EC 6.3.5.5). Genes: carA (BFN67_12080, A0A1V8RUP5)
  hydrogencarbonate + L-glutamine + 2 ATP + H2O = carbamoyl phosphate + L-glutamate + 2 ADP + phosphate + 2 H(+) [RHEA:18633]
  L-glutamine + H2O = L-glutamate + NH4(+) [RHEA:15889]
Step 1 of 1: carbamoyl-phosphate synthase (glutamine-hydrolyzing) (EC 6.3.5.5); carbamoyl-phosphate synthase (ammonia) (EC 6.3.4.16). Genes: carB (BFN67_12020, A0A1V8RUZ7)
  hydrogencarbonate + L-glutamine + 2 ATP + H2O = carbamoyl phosphate + L-glutamate + 2 ADP + phosphate + 2 H(+) [RHEA:18633]
  hydrogencarbonate + NH4(+) + 2 ATP = carbamoyl phosphate + 2 ADP + phosphate + 2 H(+) [RHEA:18029]

Sub-pathway: L-arginine from L-ornithine and carbamoyl phosphate
Step 2 of 3: argininosuccinate synthase (EC 6.3.4.5). Genes: argG (BFN67_10480, A0A1V8RVL1)
  L-citrulline + L-aspartate + ATP = 2-(N(omega)-L-arginino)succinate + AMP + diphosphate + H(+) [RHEA:10932]
Step 3 of 3: argininosuccinate lyase (EC 4.3.2.1). Genes: argH (BFN67_15500, A0A1V8RSX4)
  2-(N(omega)-L-arginino)succinate = fumarate + L-arginine [RHEA:24020]

Pathway: L-arginine biosynthesis (amino-acid biosynthesis) in Manganibacter manganicus.
